Organism: Zea mays B73
Source: MaizeGDB_E2P2_B73 E2P2 pathway table (computationally predicted pathway/genome database)

Steps:
1. 5-phospho-α-D-ribose 1-diphosphate + uracil => diphosphate + UMP (EC 2.4.2.9)
   enzyme: uracil phosphoribosyltransferase, encoded by Zm00001eb036480, Zm00001eb102380, Zm00001eb139240, Zm00001eb210120, Zm00001eb229170, Zm00001eb241070, Zm00001eb289550, Zm00001eb412190

Genes (8): Zm00001eb036480, Zm00001eb102380, Zm00001eb139240, Zm00001eb210120, Zm00001eb229170, Zm00001eb241070, Zm00001eb289550, Zm00001eb412190

Pathway name: pyrimidine nucleobases salvage I

Identifier: PWY-7183
Synonyms: uracil salvage
Pathway class: Pyrimidine Nucleotide Salvage
Linked pathways: UMP -> UTP and CTP de novo biosynthesis
Evidence in the reference record: experimental

Summary (from the reference record of this pathway):
General Background The essential ribonucleoside triphosphates (UTP and CTP) can be synthesized either de novo (see superpathway of pyrimidine ribonucleotides de novo biosynthesis) or by utilizing free pyrimidine bases (uracil and cytosine) or their nucleosides (uridine and cytidine) by importing them from the environment. Both free bases and nucleosides can be imported into the cell by specialized transporters [PMID 8982282, 22616996, 22857534]. On the other hand, nucleotides (which are phosphorylated) can not be imported due to their negative charge, and thus can not be salvaged from the environment. Salvage is very important for many types of organisms and cells. Studies with the plant Arabidopsis thaliana showed that uracil salvage is necessary for early development [PMID 19563437] and that uridine salvage plays a crucial role in photoassimilate allocation and partioning [PMID 21828290]. The inability to salvage uracil caused a light-dependent dramatic pale-green to albino phenotype, dwarfism and the inability to produce viable progeny in loss-of-function mutants [PMID 19563437]. In mammals it is generally accepted that only the liver and kidney maintain de novo pyrimidine and purine synthesis, and supply other tissues and organs, including the brain, with pyrimidine nucleosides (mainly uridine) and purine nucleosides and bases for nucleotide synthesis [PMID 11782482, 15772079, 16769123]. Any of the pyrimidine bases and pyrimidine nucleosides can in theory serve as a total source of pyrimidine for ribonucleoside triphosphates biosynthesis (and subsequently for deoxyribonucleoside triphosphates synthesis). It is well documented that yeast prefer to salvage nucleobases, while animals prefer the salvage of nucleosides. About This Pathway The key enzyme in the salvage of the pyrimidine nucleobase uracil is uracil phosphoribosyltransferase (UPRT) (EC 2.4.2.9), which transfers a phosphoribosyl group from 5-phospho-α-D-ribose 1-diphosphate (PRPP) to uracil, generating UMP in a single step. The enzyme is found in archaea, bacteria, lower eukaryotes and plants [PMID 16660311, 216696, 2189783, 8856065, 11773618, 14658380]. This pathway was shown to be the major route for uracil salvage in potato tubers [PMID 12244448]. Mammals lack the enzyme, and thereby are unable to perform the one-step salvage of uracil [PMID 15685165] and are limited to recycling pyrimidine nucleosides via uridine kinases (see pyrimidine ribonucleosides salvage I). Some archaea, bacteria and lower eukaryotes that possess the enzyme cytosine deaminase (EC 3.5.4.1) are also able to salvage exogenously supplied cytosine by converting it to uracil (see pyrimidine nucleobases salvage II).
